LPS lipid A biosynthesis in Pararhodospirillum oryzae

Class: Bacterial outer membrane biogenesis. Proteins placed by automatic annotation (unreviewed entries).

Member: UDP-N-acetylglucosamine diphosphorylase (EC 2.7.7.23); glucosamine-1-phosphate N-acetyltransferase (EC 2.3.1.157). Genes: glmU (ROR02_09000, A0A512H5M1)
  N-acetyl-alpha-D-glucosamine 1-phosphate + UTP + H(+) = UDP-N-acetyl-alpha-D-glucosamine + diphosphate [RHEA:13509]
  alpha-D-glucosamine 1-phosphate + acetyl-CoA = N-acetyl-alpha-D-glucosamine 1-phosphate + CoA + H(+) [RHEA:13725]
Member: UDP-3-O-(3-hydroxymyristoyl)glucosamine N-acyltransferase (EC 2.3.1.191). Genes: lpxD (ROR02_24870, A0A512HA77)
  a UDP-3-O-[(3R)-3-hydroxyacyl]-alpha-D-glucosamine + a (3R)-hydroxyacyl-[ACP] = a UDP-2-N,3-O-bis[(3R)-3-hydroxyacyl]-alpha-D-glucosamine + holo-[ACP] + H(+) [RHEA:53836]
